One subsystem of ecModel_batch_improved (Yeast-Species-GEMs, ec_Tetrapisispora_blattae_GEM), a genome-scale metabolic model of Henningerozyma blattae: 216 reactions and 95 genes (part 1 of 2).

1. catalase, EC 1.11.1.6
   2 hydrogen peroxide → 2 H2O + oxygen  (peroxisome)
   Genes: I2GUP3_TETBL

2. cysteine synthase, EC 2.5.1.47, 2.5.1.49
   hydrogen sulfide + O-acetyl-L-serine → acetate + H+ + L-cysteine  (cytoplasm)
   Genes: I2H1I5_TETBL

3. acetyl-CoA synthetase (arm)
   acetate + ATP + CoA → pmet_r_0112  (cytoplasm)
   Genes: I2H7P1_TETBL or I2H431_TETBL

4. acetyl-CoA synthetase (No1)
   pmet_r_0112 + 4.1708e-06 prot_I2H7P1 → acetyl-CoA + AMP + diphosphate  (cytoplasm)
   Genes: I2H7P1_TETBL

5. acetyl-CoA C-acetyltransferase, EC 2.3.1.9
   2 acetyl-CoA → acetoacetyl-CoA + CoA  (cytoplasm)
   Genes: I2GV12_TETBL

6. acetyl-CoA C-acetyltransferase (reversible), EC 2.3.1.9
   acetoacetyl-CoA + CoA → 2 acetyl-CoA  (cytoplasm)
   Genes: I2GV12_TETBL

7. malate synthase (No1)
   acetyl-CoA + glyoxylate + H2O + 9.992e-06 prot_I2GXW6 → (S)-malate + CoA + H+  (cytoplasm)
   Genes: I2GXW6_TETBL

8. malate dehydrogenase, cytoplasmic, EC 1.1.1.37
   (S)-malate + NAD → H+ + NADH + oxaloacetate  (cytoplasm)
   Genes: I2GWR7_TETBL

9. phosphoenolpyruvate carboxykinase, EC 4.1.1.49
   ATP + oxaloacetate → ADP + CO2 + phosphoenolpyruvate  (cytoplasm)
   Genes: I2H4C5_TETBL

10. enolase (reversible), EC 4.2.1.11
   H2O + phosphoenolpyruvate → 2-phospho-D-glyceric acid  (cytoplasm)
   Genes: I2H4A9_TETBL or I2H256_TETBL

11. enolase, EC 4.2.1.11
   2-phospho-D-glyceric acid → H2O + phosphoenolpyruvate  (cytoplasm)
   Genes: I2H4A9_TETBL or I2H256_TETBL

12. pyruvate kinase (No1)
   ADP + H+ + phosphoenolpyruvate + 1.1973e-06 prot_I2GVU3 → ATP + pyruvate  (cytoplasm)
   Genes: I2GVU3_TETBL

13. pyruvate carboxylase (No1)
   ATP + bicarbonate + pyruvate + 4.6296e-06 prot_I2H5Y6 → ADP + H+ + oxaloacetate + phosphate  (cytoplasm)
   Genes: I2H5Y6_TETBL

14. malate dehydrogenase, cytoplasmic (reversible), EC 1.1.1.37
   H+ + NADH + oxaloacetate → (S)-malate + NAD  (cytoplasm)
   Genes: I2GWR7_TETBL

15. fumarase, cytoplasmic (reversible), EC 4.2.1.2
   (S)-malate → fumarate + H2O  (cytoplasm)
   Genes: I2GWK1_TETBL or I2H6P5_TETBL

16. fumarase, cytoplasmic, EC 4.2.1.2
   fumarate + H2O → (S)-malate  (cytoplasm)
   Genes: I2GWK1_TETBL or I2H6P5_TETBL

17. aspartate transaminase (reversible) (arm)
   L-glutamate + oxaloacetate → pmet_r_0216_REV  (cytoplasm)
   Genes: I2H048_TETBL or I2H8S6_TETBL

18. aspartate transaminase (reversible) (No1)
   4.8393e-07 prot_I2H048 + pmet_r_0216_REV → 2-oxoglutarate + L-aspartate  (cytoplasm)
   Genes: I2H048_TETBL

19. aspartate transaminase (arm)
   2-oxoglutarate + L-aspartate → pmet_r_0216  (cytoplasm)
   Genes: I2H048_TETBL or I2H8S6_TETBL

20. aspartate transaminase (No1)
   pmet_r_0216 + 8.6266e-07 prot_I2H048 → L-glutamate + oxaloacetate  (cytoplasm)
   Genes: I2H048_TETBL

21. phosphoserine transaminase (No1)
   3-phospho-hydroxypyruvate + L-glutamate + 1.225e-05 prot_I2GXA8 → 2-oxoglutarate + 3-phospho-serine  (cytoplasm)
   Genes: I2GXA8_TETBL

22. L-erythro-4-hydroxyglutamate:2-oxoglutarate aminotransferase (No1)
   2-oxoglutarate + erythro-4-hydroxy-L-glutamic acid + 8.6266e-07 prot_I2H048 → 4-hydroxy-2-oxoglutarate + L-glutamate  (cytoplasm)
   Genes: I2H048_TETBL

23. phosphoserine phosphatase (L-serine), EC 3.1.3.3
   3-phospho-serine + H2O → L-serine + phosphate  (cytoplasm)
   Genes: I2GZM1_TETBL

24. L-serine deaminase, EC 4.3.1.17, 4.3.1.19
   L-serine → ammonium + pyruvate  (cytoplasm)
   Genes: I2GVY3_TETBL

25. glycine hydroxymethyltransferase (arm)
   L-serine + THF → pmet_r_0502  (cytoplasm)
   Genes: I2H674_TETBL or I2H7C5_TETBL or I2H300_TETBL

26. glycine hydroxymethyltransferase (No1)
   pmet_r_0502 + 1.8519e-05 prot_I2H674 → 5,10-methylenetetrahydrofolate + H2O + L-glycine  (cytoplasm)
   Genes: I2H674_TETBL

27. 5,10-methylenetetrahydrofolate reductase (NADPH) (arm)
   5,10-methylenetetrahydrofolate + 2 H+ + NADPH → pmet_r_0080  (cytoplasm)
   Genes: I2H5Z0_TETBL or I2H327_TETBL

28. 5,10-methylenetetrahydrofolate reductase (NADPH) (No1)
   pmet_r_0080 + 1.7361e-06 prot_I2H5Z0 → 5-methyltetrahydrofolate + NADP(+)  (cytoplasm)
   Genes: I2H5Z0_TETBL

29. glucose 6-phosphate dehydrogenase (No1)
   D-glucose 6-phosphate + NADP(+) + 4.8648e-07 prot_I2H6G2 → 6-O-phosphono-D-glucono-1,5-lactone + H+ + NADPH  (cytoplasm)
   Genes: I2H6G2_TETBL

30. 6-phosphogluconolactonase, EC 3.1.1.31
   6-O-phosphono-D-glucono-1,5-lactone + H2O → 6-phospho-D-gluconate + H+  (cytoplasm)
   Genes: I2H249_TETBL

31. phosphogluconate dehydrogenase (No1)
   6-phospho-D-gluconate + NADP(+) + 3.8052e-06 prot_I2H258 → CO2 + D-ribulose 5-phosphate + NADPH  (cytoplasm)
   Genes: I2H258_TETBL

32. ribose-5-phosphate isomerase, EC 5.3.1.6
   D-ribulose 5-phosphate → ribose-5-phosphate  (cytoplasm)
   Genes: I2GXY8_TETBL or I2GY20_TETBL

33. phosphoribosylpyrophosphate synthetase, EC 2.7.6.1
   ATP + ribose-5-phosphate → AMP + H+ + PRPP  (cytoplasm)
   Genes: (I2H9B4_TETBL and I2H2G6_TETBL) or (I2H9B4_TETBL and I2H8V7_TETBL) or (I2H2G6_TETBL and I2H5H5_TETBL) or (I2H0X1_TETBL and I2H2G6_TETBL) or (I2H0X1_TETBL and I2H8V7_TETBL)

34. ribose-5-phosphate isomerase (reversible), EC 5.3.1.6
   ribose-5-phosphate → D-ribulose 5-phosphate  (cytoplasm)
   Genes: I2GXY8_TETBL or I2GY20_TETBL

35. ribulose 5-phosphate 3-epimerase (No1)
   D-ribulose 5-phosphate + 2.1368e-07 prot_I2GZP2 → D-xylulose 5-phosphate  (cytoplasm)
   Genes: I2GZP2_TETBL

36. transketolase 1 (No1)
   D-xylulose 5-phosphate + ribose-5-phosphate + 2.851e-06 prot_I2H7T3 → glyceraldehyde 3-phosphate + sedoheptulose 7-phosphate  (cytoplasm)
   Genes: I2H7T3_TETBL

37. glyceraldehyde-3-phosphate dehydrogenase (No1)
   glyceraldehyde 3-phosphate + NAD + phosphate + 9.5785e-06 prot_I2H827 → 1,3-bisphospho-D-glycerate + H+ + NADH  (cytoplasm)
   Genes: I2H827_TETBL

38. diphosphoglyceromutase (No1)
   1,3-bisphospho-D-glycerate + 5.2411e-07 prot_I2H153 → 2,3-bisphospho-D-glyceric acid + H+  (cytoplasm)
   Genes: I2H153_TETBL

39. diphosphoglyceromutase (reversible) (No1)
   2,3-bisphospho-D-glyceric acid + H+ + 5.2411e-07 prot_I2H153 → 1,3-bisphospho-D-glycerate  (cytoplasm)
   Genes: I2H153_TETBL

40. phosphoglycerate kinase (No1)
   1,3-bisphospho-D-glycerate + ADP + 2.8842e-07 prot_I2H3I0 → 3-phosphonato-D-glycerate(3-) + ATP  (cytoplasm)
   Genes: I2H3I0_TETBL

41. phosphoglycerate dehydrogenase (No1)
   3-phosphonato-D-glycerate(3-) + NAD + 2.3304e-08 prot_I2H5T4 → 3-phospho-hydroxypyruvate + H+ + NADH  (cytoplasm)
   Genes: I2H5T4_TETBL

42. phosphoglycerate mutase (arm)
   3-phosphonato-D-glycerate(3-) → pmet_r_0893  (cytoplasm)
   Genes: I2H2L0_TETBL or I2H153_TETBL

43. phosphoglycerate mutase (No1)
   pmet_r_0893 + 5.2411e-07 prot_I2H2L0 → 2-phospho-D-glyceric acid  (cytoplasm)
   Genes: I2H2L0_TETBL

44. phosphoglycerate mutase (reversible) (arm)
   2-phospho-D-glyceric acid → pmet_r_0893_REV  (cytoplasm)
   Genes: I2H2L0_TETBL or I2H153_TETBL

45. phosphoglycerate mutase (reversible) (No1)
   5.2411e-07 prot_I2H2L0 + pmet_r_0893_REV → 3-phosphonato-D-glycerate(3-)  (cytoplasm)
   Genes: I2H2L0_TETBL

46. phosphoglycerate kinase (reversible) (No1)
   3-phosphonato-D-glycerate(3-) + ATP + 7.8468e-07 prot_I2H3I0 → 1,3-bisphospho-D-glycerate + ADP  (cytoplasm)
   Genes: I2H3I0_TETBL

47. glyceraldehyde-3-phosphate dehydrogenase (reversible) (No1)
   1,3-bisphospho-D-glycerate + H+ + NADH + 3.7742e-06 prot_I2H827 → glyceraldehyde 3-phosphate + NAD + phosphate  (cytoplasm)
   Genes: I2H827_TETBL

48. transaldolase (No1)
   glyceraldehyde 3-phosphate + sedoheptulose 7-phosphate + 1.213e-05 prot_I2GWX7 → D-erythrose 4-phosphate + D-fructose 6-phosphate  (cytoplasm)
   Genes: I2GWX7_TETBL

49. transketolase 2 (No1)
   D-erythrose 4-phosphate + D-xylulose 5-phosphate + 2.851e-06 prot_I2H7T3 → D-fructose 6-phosphate + glyceraldehyde 3-phosphate  (cytoplasm)
   Genes: I2H7T3_TETBL

50. phosphofructokinase (arm)
   ATP + D-fructose 6-phosphate → pmet_r_0886  (cytoplasm)
   Genes: I2GZ51_TETBL or I2H6V8_TETBL

51. phosphofructokinase (No1)
   pmet_r_0886 + 7.7809e-07 prot_I2GZ51 → ADP + D-fructose 1,6-bisphosphate + H+  (cytoplasm)
   Genes: I2GZ51_TETBL

52. fructose-bisphosphatase, EC 3.1.3.11
   D-fructose 1,6-bisphosphate + H2O → D-fructose 6-phosphate + phosphate  (cytoplasm)
   Genes: I2GWV2_TETBL

53. glucose-6-phosphate isomerase (reversible) (No1)
   D-fructose 6-phosphate + 4.2735e-07 prot_I2H8E4 → D-glucose 6-phosphate  (cytoplasm)
   Genes: I2H8E4_TETBL

54. glucose-6-phosphate isomerase (No1)
   D-glucose 6-phosphate + 2.7778e-07 prot_I2H8E4 → D-fructose 6-phosphate  (cytoplasm)
   Genes: I2H8E4_TETBL

55. transaldolase (reversible) (No1)
   D-erythrose 4-phosphate + D-fructose 6-phosphate + 1.213e-05 prot_I2GWX7 → glyceraldehyde 3-phosphate + sedoheptulose 7-phosphate  (cytoplasm)
   Genes: I2GWX7_TETBL

56. fructose-bisphosphate aldolase (reversible) (No1)
   dihydroxyacetone phosphate + glyceraldehyde 3-phosphate + 0.13889 prot_I2H850 → D-fructose 1,6-bisphosphate  (cytoplasm)
   Genes: I2H850_TETBL

57. fructose-bisphosphate aldolase (No1)
   D-fructose 1,6-bisphosphate + 4.3066e-06 prot_I2H850 → dihydroxyacetone phosphate + glyceraldehyde 3-phosphate  (cytoplasm)
   Genes: I2H850_TETBL

58. triose-phosphate isomerase (No1)
   dihydroxyacetone phosphate + 5.5556e-07 prot_I2H910 → glyceraldehyde 3-phosphate  (cytoplasm)
   Genes: I2H910_TETBL

59. transketolase 1 (reversible) (No1)
   glyceraldehyde 3-phosphate + sedoheptulose 7-phosphate + 2.851e-06 prot_I2H7T3 → D-xylulose 5-phosphate + ribose-5-phosphate  (cytoplasm)
   Genes: I2H7T3_TETBL

60. ribulose 5-phosphate 3-epimerase (reversible) (No1)
   D-xylulose 5-phosphate + 2.1368e-07 prot_I2GZP2 → D-ribulose 5-phosphate  (cytoplasm)
   Genes: I2GZP2_TETBL

61. transketolase 2 (reversible) (No1)
   D-fructose 6-phosphate + glyceraldehyde 3-phosphate + 2.851e-06 prot_I2H7T3 → D-erythrose 4-phosphate + D-xylulose 5-phosphate  (cytoplasm)
   Genes: I2H7T3_TETBL

62. sedoheptulose 1,7-bisphosphate D-glyceraldehyde-3-phosphate-lyase (reversible) (No1)
   D-erythrose 4-phosphate + dihydroxyacetone phosphate + 0.13889 prot_I2H850 → sedoheptulose 1,7-bisphosphate  (cytoplasm)
   Genes: I2H850_TETBL

63. sedoheptulose bisphosphatase, EC 3.1.3.37
   sedoheptulose 1,7-bisphosphate → phosphate + sedoheptulose 7-phosphate  (cytoplasm)
   Genes: I2GZD7_TETBL

64. phosphofructokinase (s7p) (arm)
   ATP + sedoheptulose 7-phosphate → pmet_r_0887  (cytoplasm)
   Genes: I2GZ51_TETBL or I2H6V8_TETBL

65. phosphofructokinase (s7p) (No1)
   7.7809e-07 prot_I2GZ51 + pmet_r_0887 → ADP + H+ + sedoheptulose 1,7-bisphosphate  (cytoplasm)
   Genes: I2GZ51_TETBL

66. sedoheptulose 1,7-bisphosphate D-glyceraldehyde-3-phosphate-lyase (No1)
   sedoheptulose 1,7-bisphosphate + 0.092593 prot_I2H850 → D-erythrose 4-phosphate + dihydroxyacetone phosphate  (cytoplasm)
   Genes: I2H850_TETBL

67. D-fructose 1-phosphate D-glyceraldehyde-3-phosphate-lyase (reversible) (No1)
   D-glyceraldehyde + dihydroxyacetone phosphate + 0.13889 prot_I2H850 → D-fructose 1-phosphate  (cytoplasm)
   Genes: I2H850_TETBL

68. D-fructose 1-phosphate D-glyceraldehyde-3-phosphate-lyase (No1)
   D-fructose 1-phosphate + 4.5687e-05 prot_I2H850 → D-glyceraldehyde + dihydroxyacetone phosphate  (cytoplasm)
   Genes: I2H850_TETBL

69. phosphofructokinase (s7p) (No2)
   7.7809e-07 prot_I2H6V8 + pmet_r_0887 → ADP + H+ + sedoheptulose 1,7-bisphosphate  (cytoplasm)
   Genes: I2H6V8_TETBL

70. triose-phosphate isomerase (reversible) (No1)
   glyceraldehyde 3-phosphate + 1.6633e-08 prot_I2H910 → dihydroxyacetone phosphate  (cytoplasm)
   Genes: I2H910_TETBL

71. phosphofructokinase (No2)
   pmet_r_0886 + 7.7809e-07 prot_I2H6V8 → ADP + D-fructose 1,6-bisphosphate + H+  (cytoplasm)
   Genes: I2H6V8_TETBL

72. phosphoglycerate mutase (reversible) (No2)
   5.2411e-07 prot_I2H153 + pmet_r_0893_REV → 3-phosphonato-D-glycerate(3-)  (cytoplasm)
   Genes: I2H153_TETBL

73. phosphoglycerate mutase (No2)
   5.2411e-07 prot_I2H153 + pmet_r_0893 → 2-phospho-D-glyceric acid  (cytoplasm)
   Genes: I2H153_TETBL

74. isocitrate dehydrogenase (NADP) (arm)
   isocitrate + NADP(+) → pmet_r_0659  (cytoplasm)
   Genes: I2H0P2_TETBL or I2GWT9_TETBL

75. isocitrate dehydrogenase (NADP) (No1)
   pmet_r_0659 + 4.7646e-06 prot_I2H0P2 → 2-oxoglutarate + CO2 + NADPH  (cytoplasm)
   Genes: I2H0P2_TETBL

76. isocitrate dehydrogenase (NADP) (No2)
   pmet_r_0659 + 4.7646e-06 prot_I2GWT9 → 2-oxoglutarate + CO2 + NADPH  (cytoplasm)
   Genes: I2GWT9_TETBL

77. 5,10-methylenetetrahydrofolate reductase (NADPH) (No2)
   pmet_r_0080 + 1.7361e-06 prot_I2H327 → 5-methyltetrahydrofolate + NADP(+)  (cytoplasm)
   Genes: I2H327_TETBL

78. glycine hydroxymethyltransferase (reversible) (arm)
   5,10-methylenetetrahydrofolate + H2O + L-glycine → pmet_r_0502_REV  (cytoplasm)
   Genes: I2H674_TETBL or I2H7C5_TETBL or I2H300_TETBL

79. glycine hydroxymethyltransferase (reversible) (No1)
   1.7581e-05 prot_I2H674 + pmet_r_0502_REV → L-serine + THF  (cytoplasm)
   Genes: I2H674_TETBL

80. glycine hydroxymethyltransferase (reversible) (No2)
   1.7581e-05 prot_I2H7C5 + pmet_r_0502_REV → L-serine + THF  (cytoplasm)
   Genes: I2H7C5_TETBL

81. glycine hydroxymethyltransferase (reversible) (No3)
   1.7581e-05 prot_I2H300 + pmet_r_0502_REV → L-serine + THF  (cytoplasm)
   Genes: I2H300_TETBL

82. glycine hydroxymethyltransferase (No2)
   pmet_r_0502 + 1.8519e-05 prot_I2H7C5 → 5,10-methylenetetrahydrofolate + H2O + L-glycine  (cytoplasm)
   Genes: I2H7C5_TETBL

83. glycine hydroxymethyltransferase (No3)
   pmet_r_0502 + 1.8519e-05 prot_I2H300 → 5,10-methylenetetrahydrofolate + H2O + L-glycine  (cytoplasm)
   Genes: I2H300_TETBL

84. aspartate transaminase (No2)
   pmet_r_0216 + 8.6266e-07 prot_I2H8S6 → L-glutamate + oxaloacetate  (cytoplasm)
   Genes: I2H8S6_TETBL

85. aspartate transaminase (reversible) (No2)
   4.8393e-07 prot_I2H8S6 + pmet_r_0216_REV → 2-oxoglutarate + L-aspartate  (cytoplasm)
   Genes: I2H8S6_TETBL

86. acetyl-CoA synthetase (No2)
   pmet_r_0112 + 4.1708e-06 prot_I2H431 → acetyl-CoA + AMP + diphosphate  (cytoplasm)
   Genes: I2H431_TETBL

87. dihydroxyacetone kinase, EC 2.7.1.28, 2.7.1.29
   ATP + glycerone → ADP + dihydroxyacetone phosphate + H+  (cytoplasm)
   Genes: I2GZA6_TETBL

88. L-threonine deaminase, EC 4.3.1.17, 4.3.1.19
   L-threonine → 2-oxobutanoate + ammonium  (cytoplasm)
   Genes: I2GVY3_TETBL

89. methylisocitrate lyase, EC 4.1.3.30
   (2S,3R)-3-hydroxybutane-1,2,3-tricarboxylic acid → pyruvate + succinate  (mitochondrion)
   Genes: I2H0G4_TETBL

90. L-alanine transaminase (reversible), EC 2.6.1.2
   L-glutamate + pyruvate → 2-oxoglutarate + L-alanine  (mitochondrion)
   Genes: I2H643_TETBL or I2H546_TETBL or I2H6V5_TETBL

91. L-alanine transaminase, EC 2.6.1.2
   2-oxoglutarate + L-alanine → L-glutamate + pyruvate  (mitochondrion)
   Genes: I2H643_TETBL or I2H546_TETBL or I2H6V5_TETBL

92. aspartate transaminase (No1)
   L-glutamate [mitochondrion] + oxaloacetate [mitochondrion] + 4.8393e-07 prot_I2H8S6 [cytoplasm] → 2-oxoglutarate [mitochondrion] + L-aspartate [mitochondrion]
   Genes: I2H8S6_TETBL

93. L-erythro-4-hydroxyglutamate:2-oxoglutarate aminotransferase (No1)
   2-oxoglutarate [mitochondrion] + erythro-4-hydroxy-L-glutamic acid [mitochondrion] + 8.6266e-07 prot_I2H8S6 [cytoplasm] → 4-hydroxy-2-oxoglutarate [mitochondrion] + L-glutamate [mitochondrion]
   Genes: I2H8S6_TETBL

94. oxoglutarate dehydrogenase (lipoamide) (No1)
   2-oxoglutarate [mitochondrion] + H+ [mitochondrion] + lipoamide [mitochondrion] + 4.2801e-07 prot_I2H308 [cytoplasm] + 4.2801e-07 prot_I2H4X9 [cytoplasm] + 4.2801e-07 prot_I2H7R0 [cytoplasm] → CO2 [mitochondrion] + S(8)-succinyldihydrolipoamide [mitochondrion]
   Genes: I2H7R0_TETBL and I2H308_TETBL and I2H4X9_TETBL

95. oxoglutarate dehydrogenase (dihydrolipoamide S-succinyltransferase) (No1)
   CoA [mitochondrion] + S(8)-succinyldihydrolipoamide [mitochondrion] + 3.0899e-07 prot_I2H308 [cytoplasm] + 3.0899e-07 prot_I2H4X9 [cytoplasm] + 3.0899e-07 prot_I2H7R0 [cytoplasm] → dihydrolipoamide [mitochondrion] + succinyl-CoA [mitochondrion]
   Genes: I2H7R0_TETBL and I2H308_TETBL and I2H4X9_TETBL

96. glycine-cleavage complex (lipoamide) (arm)
   dihydrolipoamide + NAD → pmet_r_0505  (mitochondrion)
   Genes: (I2H426_TETBL and I2H784_TETBL and I2H308_TETBL and I2H6V4_TETBL) or (I2H7R0_TETBL and I2H308_TETBL and I2H4X9_TETBL)

97. glycine-cleavage complex (lipoamide) (No1)
   3.0899e-07 prot_I2H308 [cytoplasm] + 3.0899e-07 prot_I2H426 [cytoplasm] + 3.0899e-07 prot_I2H6V4 [cytoplasm] + 3.0899e-07 prot_I2H784 [cytoplasm] + pmet_r_0505 [mitochondrion] → H+ [mitochondrion] + lipoamide [mitochondrion] + NADH [mitochondrion]
   Genes: I2H426_TETBL and I2H784_TETBL and I2H308_TETBL and I2H6V4_TETBL

98. glycine-cleavage complex (lipoamide) (No1)
   H+ [mitochondrion] + L-glycine [mitochondrion] + lipoamide [mitochondrion] + 4.2801e-07 prot_I2H308 [cytoplasm] + 4.2801e-07 prot_I2H426 [cytoplasm] + 4.2801e-07 prot_I2H6V4 [cytoplasm] + 4.2801e-07 prot_I2H784 [cytoplasm] → CO2 [mitochondrion] + S(8)-aminomethyldihydrolipoamide [mitochondrion]
   Genes: I2H426_TETBL and I2H784_TETBL and I2H308_TETBL and I2H6V4_TETBL

99. glycine-cleavage system (lipoamide) (No1)
   S(8)-aminomethyldihydrolipoamide [mitochondrion] + THF [mitochondrion] + 3.0899e-07 prot_I2H308 [cytoplasm] + 3.0899e-07 prot_I2H426 [cytoplasm] + 3.0899e-07 prot_I2H6V4 [cytoplasm] + 3.0899e-07 prot_I2H784 [cytoplasm] → 5,10-methylenetetrahydrofolate [mitochondrion] + ammonium [mitochondrion] + dihydrolipoamide [mitochondrion]
   Genes: I2H426_TETBL and I2H784_TETBL and I2H308_TETBL and I2H6V4_TETBL

100. glycine hydroxymethyltransferase (reversible) (arm)
   5,10-methylenetetrahydrofolate + H2O + L-glycine → pmet_r_0503_REV  (mitochondrion)
   Genes: I2H674_TETBL or I2H7C5_TETBL or I2H300_TETBL

101. glycine hydroxymethyltransferase (reversible) (No1)
   1.7581e-05 prot_I2H674 [cytoplasm] + pmet_r_0503_REV [mitochondrion] → L-serine [mitochondrion] + THF [mitochondrion]
   Genes: I2H674_TETBL

102. glycine hydroxymethyltransferase (arm)
   L-serine + THF → pmet_r_0503  (mitochondrion)
   Genes: I2H674_TETBL or I2H7C5_TETBL or I2H300_TETBL

103. glycine hydroxymethyltransferase (No1)
   1.8519e-05 prot_I2H674 [cytoplasm] + pmet_r_0503 [mitochondrion] → 5,10-methylenetetrahydrofolate [mitochondrion] + H2O [mitochondrion] + L-glycine [mitochondrion]
   Genes: I2H674_TETBL

104. glycine cleavage system (No1)
   L-glycine [mitochondrion] + NAD [mitochondrion] + THF [mitochondrion] + 3.0899e-07 prot_I2H308 [cytoplasm] + 3.0899e-07 prot_I2H426 [cytoplasm] + 3.0899e-07 prot_I2H6V4 [cytoplasm] + 3.0899e-07 prot_I2H784 [cytoplasm] → 5,10-methylenetetrahydrofolate [mitochondrion] + ammonium [mitochondrion] + CO2 [mitochondrion] + NADH [mitochondrion]
   Genes: I2H426_TETBL and I2H784_TETBL and I2H308_TETBL and I2H6V4_TETBL

105. glycine-cleavage complex (lipoylprotein) (No1)
   H+ [mitochondrion] + L-glycine [mitochondrion] + lipoylprotein [mitochondrion] + 3.0899e-07 prot_I2H308 [cytoplasm] + 3.0899e-07 prot_I2H426 [cytoplasm] + 3.0899e-07 prot_I2H6V4 [cytoplasm] + 3.0899e-07 prot_I2H784 [cytoplasm] → CO2 [mitochondrion] + S(8)-aminomethyldihydrolipoylprotein [mitochondrion]
   Genes: I2H426_TETBL and I2H784_TETBL and I2H308_TETBL and I2H6V4_TETBL

106. glycine-cleavage complex (lipoylprotein) (No1)
   S(8)-aminomethyldihydrolipoylprotein [mitochondrion] + THF [mitochondrion] + 3.0899e-07 prot_I2H308 [cytoplasm] + 3.0899e-07 prot_I2H426 [cytoplasm] + 3.0899e-07 prot_I2H6V4 [cytoplasm] + 3.0899e-07 prot_I2H784 [cytoplasm] → 5,10-methylenetetrahydrofolate [mitochondrion] + ammonium [mitochondrion] + dihydrolipoylprotein [mitochondrion]
   Genes: I2H426_TETBL and I2H784_TETBL and I2H308_TETBL and I2H6V4_TETBL

107. glycine-cleavage complex (lipoylprotein) (No1)
   dihydrolipoylprotein [mitochondrion] + NAD [mitochondrion] + 3.0899e-07 prot_I2H308 [cytoplasm] + 3.0899e-07 prot_I2H426 [cytoplasm] + 3.0899e-07 prot_I2H6V4 [cytoplasm] + 3.0899e-07 prot_I2H784 [cytoplasm] → H+ [mitochondrion] + lipoylprotein [mitochondrion] + NADH [mitochondrion]
   Genes: I2H426_TETBL and I2H784_TETBL and I2H308_TETBL and I2H6V4_TETBL

Subsystem: Carbon metabolism